Organism: Triticum dicoccoides
Source: MapMan bin assignment (PLAZA 5.0)

Genes assigned to this bin (2):
- LOC119295371 (methylthioribose-1-phosphate isomerase-like)
- TRIDC4AG032460

MapMan bin: Amino acid metabolism > biosynthesis > aspartate family > aspartate-derived amino acids > methionine > salvage pathway > methylthioribose-1-phosphate isomerase (MTI)
Identifier: 4.1.2.2.6.4.3
Parent bin: Amino acid metabolism > biosynthesis > aspartate family > aspartate-derived amino acids > methionine > salvage pathway
